A KEGG organism pathway
Organism: Triplophysa rosa (Eukaryotes > Animals > Fishes > Cypriniformes)
The steps and any description are KEGG's general ones. This genome's genes are matched to them by orthology.

Genes:
zgc:153031 (130562864): dihydrofolate reductase [K00287; EC 1.5.1.3]
dhfr (130570350): dihydrofolate reductase [K00287; EC 1.5.1.3]
mthfd1b (130560251): methylenetetrahydrofolate dehydrogenase (NADP+) / methenyltetrahydrofolate cyclohydrolase / formyltetrahydrofolate synthetase [K00288; EC 1.5.1.5, 3.5.4.9, 6.3.4.3]
mthfd1a (130565654): methylenetetrahydrofolate dehydrogenase (NADP+) / methenyltetrahydrofolate cyclohydrolase / formyltetrahydrofolate synthetase [K00288; EC 1.5.1.5, 3.5.4.9, 6.3.4.3]
bhmt (130550720): betaine--homocysteine S-methyltransferase 1 [K00544; EC 2.1.1.5]
zgc:172121 (130556498): homocysteine S-methyltransferase YbgG isoform X1 [K00547; EC 2.1.1.10]
mtr (130569520): methionine synthase [K00548; EC 2.1.1.13]
130548582: thymidylate synthase-like [K00560; EC 2.1.1.45]
tyms (130560823): thymidylate synthase [K00560; EC 2.1.1.45]
130548559: glycine hydroxymethyltransferase [K00600; EC 2.1.2.1]
shmt2 (130557181): glycine hydroxymethyltransferase [K00600; EC 2.1.2.1]
shmt1 (130561587): glycine hydroxymethyltransferase [K00600; EC 2.1.2.1]
fpgs (130570748): folylpolyglutamate synthase [K01930; EC 6.3.2.17]
mthfs (130556145): 5-formyltetrahydrofolate cyclo-ligase [K01934; EC 6.3.3.2]
abcc6a (130556739): multidrug resistance-associated protein 1 [K05665; EC 7.6.2.3]
130561046: multidrug resistance-associated protein 1-like isoform X1 [K05665; EC 7.6.2.3]
130561048: multidrug resistance-associated protein 1-like [K05665; EC 7.6.2.3]
abcc1 (130561360): LOW QUALITY PROTEIN: multidrug resistance-associated protein 1 [K05665; EC 7.6.2.3]
abcc2 (130559570): canalicular multispecific organic anion transporter 1 isoform X1 [K05666]
abcc3 (130568938): ATP-binding cassette sub-family C member 3 isoform X1 [K05667]
abcc5 (130562433): multidrug resistance-associated protein 5 [K05668]
wu:fb13g09 (130563394): LOW QUALITY PROTEIN: ATP-binding cassette sub-family C member 5 [K05668]
abcc4 (130556555): multidrug resistance-associated protein 4 [K05673]
abcg2a (130545540): broad substrate specificity ATP-binding cassette transporter ABCG2 [K05681]
130551145: broad substrate specificity ATP-binding cassette transporter ABCG2-like [K05681]
abcg2b (130553106): broad substrate specificity ATP-binding cassette transporter ABCG2b [K05681]
abcg2d (130553563): broad substrate specificity ATP-binding cassette transporter ABCG2d isoform X1 [K05681]
abcg2c (130559141): broad substrate specificity ATP-binding cassette transporter ABCG2c isoform X1 [K05681]
slc22a6l (130570323): solute carrier family 22 member 6 [K08203]
rtbdn (130549999): retbindin [K13649]
folr (130564503): folate receptor [K13649]
slco2b1 (130570362): solute carrier organic anion transporter family member 2B1 [K14352]
slc19a1 (130557179): reduced folate transporter [K14609]
zgc:174356 (130560753): proton-coupled folate transporter [K14613]
slc46a1 (130564761): proton-coupled folate transporter [K14613]
mthfr (130549617): methylenetetrahydrofolate reductase (NADPH) [K25004; EC 1.5.1.53]

Name of this pathway: Folate transport and metabolism - Triplophysa rosa
KEGG pathway tros04981
Class: Organismal Systems > Digestive system
